Pathway: Ether lipid metabolism - Crossiella sp. CA-258035
KEGG pathway cros00565
Organism: Crossiella sp. CA-258035 (Prokaryotes > Bacteria > Actinomycetota > Crossiella)
The steps and any description are KEGG's general ones. This genome's genes are matched to them by orthology.
Class: Metabolism > Lipid metabolism

Reactions:
- O-1-Alk-1-enyl-2-acyl-sn-glycero-3-phosphoethanolamine => 1-Alkenyl-2-acylglycerol. O-1-Alk-1-enyl-2-acyl-sn-glycero-3-phosphoethanolamine + H2O <=> 1-Alkenyl-2-acylglycerol + Ethanolamine phosphate (R07381, EC 3.1.4.3). Catalysed by phospholipase C: N8J89_06530.
- Acylglycerone phosphate => O-Alkylglycerone phosphate. Acylglycerone phosphate + Long-chain alcohol <=> O-Alkylglycerone phosphate + Long-chain acid anion (R04311, EC 2.5.1.26). Catalysed by alkyldihydroxyacetonephosphate synthase: N8J89_02975.
